Organism: Linum usitatissimum. PlantSEED functional roles with their genes and reactions; genes were assigned by protein similarity to curated Arabidopsis enzymes.

Aspartate aminotransferase (EC 2.6.1.1)
  genes: Lus10043222, Lus10011101, Lus10025252, Lus10000181, Lus10020720, Lus10029796, Lus10022137, Lus10001753, Lus10001938, Lus10032388, Lus10023080
  2-Oxoglutarate + L-Tyrosine <=> L-Glutamate + p-hydroxyphenylpyruvate
  2-Oxoglutarate + L-Phenylalanine <=> L-Glutamate + Phenylpyruvate
  2-Oxoglutarate + L-Aspartate <=> L-Glutamate + Oxaloacetate
Histidinol-phosphate aminotransferase (EC 2.6.1.9)
  genes: Lus10005564, Lus10013699
  2-Oxoglutarate + L-histidinol-phosphate <=> L-Glutamate + imidazole acetol-phosphate
  2-Oxoglutarate + L-Tyrosine <=> L-Glutamate + p-hydroxyphenylpyruvate
Tyrosine aminotransferase (EC 2.6.1.5)
  genes: Lus10033659, Lus10017703, Lus10017704, Lus10017934, Lus10018626, Lus10033660, Lus10032654, Lus10039861, Lus10013676, Lus10017705, Lus10033661
  2-Oxoglutarate + L-Tyrosine <=> L-Glutamate + p-hydroxyphenylpyruvate
4-hydroxyphenylpyruvate dioxygenase (EC 1.13.11.27)
  genes: Lus10029820, Lus10020740
  O2 + p-hydroxyphenylpyruvate => CO2 + Homogentisate
Homogentisate solanesyltransferase (EC 2.5.-)
  genes: Lus10016221, Lus10029321
  H+ + Homogentisate + Solanesyl diphosphate => CO2 + PPi + 2-Methyl-6-solanyl-1,4-benzoquinol
2-methyl-6-solanyl-1,4-benzoquinone methyltransferase, eukaryotic type
  genes: Lus10024832, Lus10018747, Lus10014711, Lus10003095
  S-Adenosyl-L-methionine + 2-Methyl-6-solanyl-1,4-benzoquinol <=> S-Adenosyl-homocysteine + H+ + Plastoquinol-9
Solanesyl diphosphate synthase (EC 2.5.1.85)
  genes: Lus10005570, Lus10042491, Lus10023287
  Isopentenyldiphosphate + pendp => PPi + all-trans-Hexaprenyl diphosphate
  Isopentenyldiphosphate + Geranylgeranyl diphosphate => PPi + pendp
  Isopentenyldiphosphate + Solanesyl diphosphate => PPi + all trans Decaprenyl diphosphate
  Isopentenyldiphosphate + Farnesylfarnesylgeraniol => PPi + Solanesyl diphosphate
  Isopentenyldiphosphate + Farnesyldiphosphate => PPi + Geranylgeranyl diphosphate
  Isopentenyldiphosphate + all-trans-Heptaprenyl diphosphate => PPi + Farnesylfarnesylgeraniol
  Isopentenyldiphosphate + all-trans-Hexaprenyl diphosphate => PPi + all-trans-Heptaprenyl diphosphate

PlantSEED subsystem: Plastoquinone biosynthesis.
Class: Cofactors
MetaCyc pathways covered: plastoquinol-9 biosynthesis I; 4-hydroxyphenylpyruvate biosynthesis